A KEGG organism pathway
Organism: Runella sp. SP2 (Prokaryotes > Bacteria > Bacteroidota > Runella)
The steps and any description are KEGG's general ones. This genome's genes are matched to them by orthology.

Genes:
  DTQ70_22650: TolC family protein [K12340]
  DTQ70_18265: TolC family protein [K12340]
  DTQ70_26045: TolC family protein [K12340]
  DTQ70_02430: TolC family protein [K12340]
  DTQ70_29925: TolC family protein [K12340]
  DTQ70_21930: TolC family protein [K12340]
  DTQ70_23280: TolC family protein [K12340]
  DTQ70_24260: TolC family protein [K12340]
  DTQ70_10035: TolC family protein [K12340]
  DTQ70_10680: TolC family protein [K12340]
  DTQ70_19045: TolC family protein [K12340]
  DTQ70_01175: TolC family protein [K12340]
  DTQ70_22075: protein translocase subunit SecDF [K12257]
  secE (DTQ70_23760): preprotein translocase subunit SecE [K03073]
  DTQ70_08950: preprotein translocase subunit SecG [K03075]
  DTQ70_22180: preprotein translocase subunit SecY [K03076]
  yajC (DTQ70_13665): preprotein translocase subunit YajC [K03210]
  DTQ70_11160: membrane protein insertase YidC [K03217]
  DTQ70_11715: preprotein translocase subunit SecA [K03070; EC 7.4.2.8]
  DTQ70_20685: signal recognition particle-docking protein FtsY [K03110]
  DTQ70_10965: signal recognition particle protein [K03106; EC 3.6.5.4]
  tatA (DTQ70_18730): twin-arginine translocase TatA/TatE family subunit [K03116]
  tatC (DTQ70_19810): twin-arginine translocase subunit TatC [K03118]
  DTQ70_30020: type IV secretory system conjugative DNA transfer family protein [K03205; EC 7.4.2.8]

This pathway is Bacterial secretion system - Runella sp. SP2.
KEGG pathway rup03070
Class: Environmental Information Processing > Membrane transport

Gram-negative bacteria secrete a wide range of proteins whose functions include biogenesis of organelles, such as pilli and flagella, nutrient acquisition, virulence, and efflux of drugs and other toxins. Six distinct secretion systems have been shown to mediate protein export through the inner and outer membranes of Gram-negative bacteria. These pathways are highly conserved throughout the Gram-negative bacterial species. In Gram-positive bacteria, secreted proteins are commonly translocated across the single membrane by the Sec pathway or the two-arginine (Tat) pathway.
